Pdha1
Organism: Rattus norvegicus (translated from human by orthology)
Evidence: text mining, prediction, high-throughput screens or automatic expansion of pathway diagrams; not curated as such by hand
Identifier: P26284
Protein name: Pyruvate dehydrogenase E1 component subunit alpha, somatic form, mitochondrial

Text-mined or predicted regulation:
1. Phosphorylation at Ser293 by Pdha1 [REACH; PMID 29263907]; D4A5G8 [REACH; PMID 29263907]; Hk2 [Sparser; PMID 31354221]
2. Phosphorylation at Ser295 by Pdha1 [Sparser; PMID 33336150]; D4A5G8 [Sparser; PMID 33336150]; Pdpk1 [Sparser; PMID 32105074]